Aminoacyl-tRNA biosynthesis - Thermaerobacillus caldiproteolyticus
KEGG pathway acai00970
Organism: Thermaerobacillus caldiproteolyticus (Prokaryotes > Bacteria > Bacilli > Thermaerobacillus)
Derived from the reference map by orthology, which does not show that the pathway is active here.
Class: Genetic Information Processing > Translation

## Reactions
* L-Tyrosine => L-Tyrosyl-tRNA(Tyr). ATP + L-Tyrosine + tRNA(Tyr) <=> AMP + Diphosphate + L-Tyrosyl-tRNA(Tyr) (R02918, EC 6.1.1.1). Catalysed by tyrosyl-tRNA synthetase: ISX45_12185.
* L-Alanine => L-Alanyl-tRNA. ATP + L-Alanine + tRNA(Ala) <=> AMP + Diphosphate + L-Alanyl-tRNA (R03038, EC 6.1.1.7). Catalysed by alanyl-tRNA synthetase: ISX45_07070, alaS (ISX45_11025).
* L-Arginine => L-Arginyl-tRNA(Arg). ATP + L-Arginine + tRNA(Arg) <=> AMP + Diphosphate + L-Arginyl-tRNA(Arg) (R03646, EC 6.1.1.19). Catalysed by arginyl-tRNA synthetase: ISX45_15115, ISX45_17015.
* L-Asparagine => L-Asparaginyl-tRNA(Asn). ATP + L-Asparagine + tRNA(Asn) <=> AMP + Diphosphate + L-Asparaginyl-tRNA(Asn) (R03648, EC 6.1.1.22). Catalysed by asparaginyl-tRNA synthetase: asnS (ISX45_08820).
* L-Asparaginyl-tRNA(Asn) => L-Aspartyl-tRNA(Asn). L-Asparaginyl-tRNA(Asn) + L-Glutamate + Orthophosphate + ADP <=> L-Aspartyl-tRNA(Asn) + L-Glutamine + ATP + H2O (R04212, EC 6.3.5.6). Catalysed by aspartyl-tRNA(Asn)/glutamyl-tRNA(Gln) amidotransferase subunit A: gatA (ISX45_17530); aspartyl-tRNA(Asn)/glutamyl-tRNA(Gln) amidotransferase subunit B: gatB (ISX45_17535); aspartyl-tRNA(Asn)/glutamyl-tRNA(Gln) amidotransferase subunit C: gatC (ISX45_17525).
* L-Cysteine => L-Cysteinyl-tRNA(Cys). ATP + L-Cysteine + tRNA(Cys) <=> AMP + Diphosphate + L-Cysteinyl-tRNA(Cys) (R03650, EC 6.1.1.16). Catalysed by cysteinyl-tRNA synthetase: cysS (ISX45_16215).
* L-Glutamate => L-Glutamyl-tRNA(Gln). ATP + L-Glutamate + tRNA(Gln) <=> AMP + Diphosphate + L-Glutamyl-tRNA(Gln) (R03651, EC 6.1.1.24). Catalysed by nondiscriminating glutamyl-tRNA synthetase: ISX45_16205.
* Glutaminyl-tRNA => L-Glutamyl-tRNA(Gln). Glutaminyl-tRNA + L-Glutamate + Orthophosphate + ADP <=> L-Glutamyl-tRNA(Gln) + L-Glutamine + ATP + H2O (R03905, EC 6.3.5.7). Catalysed by aspartyl-tRNA(Asn)/glutamyl-tRNA(Gln) amidotransferase subunit A: gatA; aspartyl-tRNA(Asn)/glutamyl-tRNA(Gln) amidotransferase subunit B: gatB; aspartyl-tRNA(Asn)/glutamyl-tRNA(Gln) amidotransferase subunit C: gatC.
* Glycine => Glycyl-tRNA(Gly). ATP + Glycine + tRNA(Gly) <=> AMP + Diphosphate + Glycyl-tRNA(Gly) (R03654, EC 6.1.1.14). Catalysed by glycyl-tRNA synthetase: ISX45_15230.
* L-Histidine => L-Histidyl-tRNA(His). ATP + L-Histidine + tRNA(His) <=> AMP + Diphosphate + L-Histidyl-tRNA(His) (R03655, EC 6.1.1.21). Catalysed by histidyl-tRNA synthetase: ISX45_11115.
* L-Isoleucine => L-Isoleucyl-tRNA(Ile). ATP + L-Isoleucine + tRNA(Ile) <=> AMP + Diphosphate + L-Isoleucyl-tRNA(Ile) (R03656, EC 6.1.1.5). Catalysed by isoleucyl-tRNA synthetase: ileS (ISX45_02980).
* L-Leucine => L-Leucyl-tRNA. ATP + L-Leucine + tRNA(Leu) <=> AMP + Diphosphate + L-Leucyl-tRNA (R03657, EC 6.1.1.4). Catalysed by leucyl-tRNA synthetase: ISX45_12420.
* L-Lysine => L-Lysyl-tRNA. ATP + L-Lysine + tRNA(Lys) <=> AMP + Diphosphate + L-Lysyl-tRNA (R03658, EC 6.1.1.6). Catalysed by lysyl-tRNA synthetase, class II: lysS (ISX45_16085).
* L-Methionine => L-Methionyl-tRNA. ATP + L-Methionine + tRNA(Met) <=> AMP + Diphosphate + L-Methionyl-tRNA (R03659, EC 6.1.1.10). Catalysed by methionyl-tRNA synthetase: metG (ISX45_15860).
* L-Methionyl-tRNA + 10-Formyltetrahydrofolate <=> Tetrahydrofolate + N-Formylmethionyl-tRNA (R03940, EC 2.1.2.9). Catalysed by methionyl-tRNA formyltransferase: ISX45_03120.
* L-Phenylalanine => L-Phenylalanyl-tRNA(Phe). ATP + L-Phenylalanine + tRNA(Phe) <=> AMP + Diphosphate + L-Phenylalanyl-tRNA(Phe) (R03660, EC 6.1.1.20). Catalysed by phenylalanyl-tRNA synthetase alpha chain: pheS (ISX45_11825); phenylalanyl-tRNA synthetase beta chain: ISX45_11820.
* L-Proline => L-Prolyl-tRNA(Pro). ATP + L-Proline + tRNA(Pro) <=> AMP + Diphosphate + L-Prolyl-tRNA(Pro) (R03661, EC 6.1.1.15). Catalysed by prolyl-tRNA synthetase: ISX45_03555.
* L-Serine => L-Seryl-tRNA(Ser). ATP + L-Serine + tRNA(Ser) <=> AMP + Diphosphate + L-Seryl-tRNA(Ser) (R03662, EC 6.1.1.11). Catalysed by seryl-tRNA synthetase: serS (ISX45_15710).
* L-Threonine => L-Threonyl-tRNA(Thr). ATP + L-Threonine + tRNA(Thr) <=> AMP + Diphosphate + L-Threonyl-tRNA(Thr) (R03663, EC 6.1.1.3). Catalysed by threonyl-tRNA synthetase: thrS (ISX45_08780), thrS (ISX45_11885).
* L-Tryptophan => L-Tryptophanyl-tRNA(Trp). ATP + L-Tryptophan + tRNA(Trp) <=> AMP + Diphosphate + L-Tryptophanyl-tRNA(Trp) (R03664, EC 6.1.1.2). Catalysed by tryptophanyl-tRNA synthetase: trpS (ISX45_01540).
* L-Valine => L-Valyl-tRNA(Val). ATP + L-Valine + tRNA(Val) <=> AMP + Diphosphate + L-Valyl-tRNA(Val) (R03665, EC 6.1.1.9). Catalysed by valyl-tRNA synthetase: ISX45_11435.
* L-Aspartate => L-Aspartyl-tRNA(Asp). tRNA(Asp) + L-Aspartate + ATP <=> L-Aspartyl-tRNA(Asp) + Diphosphate + AMP (R05577, EC 6.1.1.12). Catalysed by aspartyl-tRNA synthetase: aspS (ISX45_11110).
* L-Glutamate => L-Glutamyl-tRNA(Glu). tRNA(Glu) + L-Glutamate + ATP <=> L-Glutamyl-tRNA(Glu) + Diphosphate + AMP (R05578, EC 6.1.1.24). Catalysed by nondiscriminating glutamyl-tRNA synthetase: ISX45_16205.
* L-Serine => L-Seryl-tRNA(Sec). ATP + L-Serine + tRNA(Sec) <=> AMP + Diphosphate + L-Seryl-tRNA(Sec) (R08218, EC 6.1.1.11). Catalysed by seryl-tRNA synthetase: serS.

## Other genes on the map
* ISX45_12785: tRNA-Ala [K14218]
* ISX45_12860: tRNA-Ala [K14218]
* ISX45_08670: tRNA-Ala [K14218]
* ISX45_15670: tRNA-Ala [K14218]
* ISX45_15780: tRNA-Ala [K14218]
* ISX45_16145: tRNA-Ala [K14218]
* ISX45_16590: tRNA-Ala [K14218]
* ISX45_08680: tRNA-Arg [K14219]
* ISX45_08615: tRNA-Arg [K14219]
* ISX45_12795: tRNA-Arg [K14219]
* ISX45_16135: tRNA-Arg [K14219]
* ISX45_17160: tRNA-Arg [K14219]
* ISX45_11560: tRNA-Arg [K14219]
* ISX45_13760: tRNA-Arg [K14219]
* ISX45_16545: tRNA-Asn [K14220]
* ISX45_12730: tRNA-Asn [K14220]
* ISX45_17120: tRNA-Asn [K14220]
* ISX45_18545: tRNA-Asn [K14220]
* ISX45_12760: tRNA-Asp [K14221]
* ISX45_17135: tRNA-Asp [K14221]
* ISX45_17195: tRNA-Asp [K14221]
* ISX45_18570: tRNA-Asp [K14221]
* ISX45_08630: tRNA-Cys [K14222]
* ISX45_18610: tRNA-Cys [K14222]
* ISX45_08640: tRNA-Gln [K14223]
* ISX45_05585: tRNA-Gln [K14223]
* ISX45_18600: tRNA-Gln [K14223]
* ISX45_16575: tRNA-Gln [K14223]
* ISX45_17140: tRNA-Gln [K14223]
* ISX45_12720: tRNA-Glu [K14224]
* ISX45_15995: tRNA-Glu [K14224]
* ISX45_16555: tRNA-Glu [K14224]
* ISX45_17130: tRNA-Glu [K14224]
* ISX45_18555: tRNA-Glu [K14224]
* ISX45_08685: tRNA-Gly [K14225]
* ISX45_17170: tRNA-Gly [K14225]
* ISX45_08625: tRNA-Gly [K14225]
* ISX45_08635: tRNA-Gly [K14225]
* ISX45_12805: tRNA-Gly [K14225]
* ISX45_16125: tRNA-Gly [K14225]
* ISX45_16585: tRNA-Gly [K14225]
* ISX45_18605: tRNA-Gly [K14225]
* ISX45_12740: tRNA-Gly [K14225]
* ISX45_18840: tRNA-Gly [K14225]
* ISX45_18595: tRNA-His [K14226]
* ISX45_08645: tRNA-His [K14226]
* ISX45_12745: tRNA-His [K14226]
* ISX45_08620: tRNA-Ile [K14227]
* ISX45_12735: tRNA-Ile [K14227]
* ISX45_15665: tRNA-Ile [K14227]
* ISX45_15775: tRNA-Ile [K14227]
* ISX45_12800: tRNA-Leu [K14228]
* ISX45_18620: tRNA-Leu [K14228]
* ISX45_16130: tRNA-Leu [K14228]
* ISX45_18615: tRNA-Leu [K14228]
* ISX45_12810: tRNA-Leu [K14228]
* ISX45_16120: tRNA-Leu [K14228]
* ISX45_17150: tRNA-Leu [K14228]
* ISX45_17155: tRNA-Leu [K14228]
* ISX45_12815: tRNA-Lys [K14229]
* ISX45_16115: tRNA-Lys [K14229]
* ISX45_16580: tRNA-Lys [K14229]
* ISX45_17145: tRNA-Lys [K14229]
* ISX45_17190: tRNA-Met [K14230]
* ISX45_10505: tRNA-Ile [K14230]
* ISX45_12765: tRNA-Met [K14230]
* ISX45_12775: tRNA-Ile [K14230]
* ISX45_12780: tRNA-Met [K14230]
* ISX45_15990: tRNA-Met [K14230]
* ISX45_18565: tRNA-Met [K14230]
* ISX45_12755: tRNA-Phe [K14231]
* ISX45_08660: tRNA-Phe [K14231]
* ISX45_18575: tRNA-Phe [K14231]
* ISX45_16140: tRNA-Pro [K14232]
* ISX45_17165: tRNA-Pro [K14232]
* ISX45_12790: tRNA-Pro [K14232]
* ISX45_08675: tRNA-Pro [K14232]
* ISX45_18550: tRNA-Ser [K14233]
* ISX45_12725: tRNA-Ser [K14233]
* ISX45_17125: tRNA-Ser [K14233]
* ISX45_08665: tRNA-Ser [K14233]
* ISX45_12770: tRNA-Ser [K14233]
* ISX45_15715: tRNA-Ser [K14233]
* ISX45_12750: tRNA-Thr [K14234]
* ISX45_18580: tRNA-Thr [K14234]
* ISX45_16550: tRNA-Thr [K14234]
* ISX45_12820: tRNA-Thr [K14234]
* ISX45_16110: tRNA-Thr [K14234]
* ISX45_16565: tRNA-Thr [K14234]
* ISX45_18590: tRNA-Trp [K14235]
* ISX45_08650: tRNA-Trp [K14235]
* ISX45_08655: tRNA-Tyr [K14236]
* ISX45_16570: tRNA-Tyr [K14236]
* ISX45_18585: tRNA-Tyr [K14236]
* ISX45_12825: tRNA-Val [K14237]
* ISX45_01850: tRNA-Val [K14237]
* ISX45_16105: tRNA-Val [K14237]
* ISX45_16560: tRNA-Val [K14237]
* ISX45_18560: tRNA-Val [K14237]
